Fe-Mo cofactor biosynthesis in Methanobacterium formicicum DSM 3637

Class: Cofactor biosynthesis. Proteins placed by automatic annotation (unreviewed entries).

Other members. Genes: A994_08781 (K2QC15), A994_02380 (K2RFB9), A994_02385 (K2RWD7)
